Organism: Alteracholeplasma palmae J233. Proteins placed by automatic annotation (unreviewed entries).

Other members. Genes: mvaK (BN85409470, U4KL04)

Pathway: isopentenyl diphosphate biosynthesis via mevalonate pathway (isoprenoid biosynthesis) in Alteracholeplasma palmae J233.
